# Chromatin organisation > DNA methylation > RNA-independent DNA methylation

Organism: Erigeron canadensis
Source: MapMan bin assignment (PLAZA 5.0)

Chromatin organisation > DNA methylation > RNA-independent DNA methylation > chromatin remodeling factor (DDM1) (1):
ECA238G3434

Chromatin organisation > DNA methylation > RNA-independent DNA methylation > DNA methyltransferase (MET) (1):
- ECA236G0624

Chromatin organisation > DNA methylation > RNA-independent DNA methylation > regulatory cofactor (ORTH/VIM) (2):
- ECA246G1936
- ECA246G1510

Chromatin organisation > DNA methylation > RNA-independent DNA methylation > DNA chromomethylase (CMT) (6):
ECA240G1280, ECA246G0530, ECA246G0534, ECA246G0767, ECA246G3701, ECA247G0380

Chromatin organisation > DNA methylation > RNA-independent DNA methylation > ASI1-AIPP1-EDM2 chromatin silencing regulator complex (6):
ECA233G2585, ECA234G2614, ECA238G0498, ECA240G2091, ECA246G3227, ECA246G3961

Chromatin organisation > DNA methylation > RNA-independent DNA methylation > BRAT1-BRP1 anti-silencing regulator complex (2):
- ECA240G2408
- ECA240G1160

Identifier: 12.5.2
Parent bin: Chromatin organisation > DNA methylation
Child terms with annotated genes: Chromatin organisation > DNA methylation > RNA-independent DNA methylation > chromatin remodeling factor (DDM1) (1); Chromatin organisation > DNA methylation > RNA-independent DNA methylation > DNA methyltransferase (MET) (1); Chromatin organisation > DNA methylation > RNA-independent DNA methylation > regulatory cofactor (ORTH/VIM) (2); Chromatin organisation > DNA methylation > RNA-independent DNA methylation > DNA chromomethylase (CMT) (6); Chromatin organisation > DNA methylation > RNA-independent DNA methylation > ASI1-AIPP1-EDM2 chromatin silencing regulator complex (6); Chromatin organisation > DNA methylation > RNA-independent DNA methylation > BRAT1-BRP1 anti-silencing regulator complex (2)
